Histidine metabolism in Olsenella profusa F019501
Subsystem of AGORA2 Olsenella profusa F019501, a genome-scale metabolic model of Olsenella profusa F019501, version 2.01. It holds 14 reactions and 14 genes.
Reactions are grouped by the subsystem they have in other AGORA2 strains.

- ATP + 5-Phospho-alpha-D-ribose 1-diphosphate => Diphosphate + 1-(5-Phosphoribosyl)-ATP in the cytoplasm. ATP phosphoribosyltransferase (EC 2.4.2.17), encoded by g.207382.CDS.983.
- Water + 1-(5-Phosphoribosyl)-ATP => proton + Diphosphate + 1-(5-Phosphoribosyl)-AMP in the cytoplasm. phosphoribosyl-ATP pyrophosphatase (EC 3.6.1.31), encoded by g.207382.CDS.54 and g.207382.CDS.398.
- Water + 1-(5-Phosphoribosyl)-AMP => 1-(5-Phosphoribosyl)-5-[(5-phosphoribosylamino)methylideneamino]imidazole-4-carboxamide in the cytoplasm. phosphoribosyl-AMP cyclohydrolase (EC 3.5.4.19), encoded by g.207382.CDS.54 and g.207382.CDS.398.
- 1-(5-Phosphoribosyl)-5-[(5-phosphoribosylamino)methylideneamino]imidazole-4-carboxamide <=> 5-[(5-phospho-1-deoxyribulos-1-ylamino)methylideneamino]-1-(5-phosphoribosyl)imidazole-4-carboxamide in the cytoplasm. 1-(5-phosphoribosyl)-5-[(5-phosphoribosylamino)methylideneamino)imidazole-4-carboxamide isomerase (EC 5.3.1.16), encoded by g.207382.CDS.838.
- L-glutamine + 5-[(5-phospho-1-deoxyribulos-1-ylamino)methylideneamino]-1-(5-phosphoribosyl)imidazole-4-carboxamide => 5-Amino-1-(5-Phospho-D-ribosyl)imidazole-4-carboxamide + D-erythro-1-(Imidazol-4-yl)glycerol 3-phosphate + L-glutamate + proton in the cytoplasm. Imidazole-glycerol-3-phosphate synthase (EC 2.4.2.-), encoded by g.207382.CDS.820 and g.207382.CDS.368.
- D-erythro-1-(Imidazol-4-yl)glycerol 3-phosphate => Water + 3-(Imidazol-4-yl)-2-oxopropyl phosphate in the cytoplasm. imidazoleglycerol-phosphate dehydratase (EC 4.2.1.19), encoded by g.207382.CDS.195.
- 2-Oxoglutarate + L-Histidinol phosphate <=> L-glutamate + 3-(Imidazol-4-yl)-2-oxopropyl phosphate in the cytoplasm. Histidinol-phosphate aminotransferase (EC 2.6.1.9), encoded by g.207382.CDS.74 and unknown gene.
- N-Formimidoyl-L-glutamate + Water + proton => Formamide + L-glutamate in the cytoplasm. formimidoylglutamase (EC 3.5.3.8), encoded by g.207382.CDS.331.
- Water + L-Histidinol phosphate => L-Histidinol + hydrogenphosphate in the cytoplasm. histidinol-phosphatase (EC 3.1.3.15), encoded by g.207382.CDS.1622.
- Water + L-Histidinol + 2 Nicotinamide adenine dinucleotide => 3 proton + L-histidine + 2 Nicotinamide adenine dinucleotide - reduced in the cytoplasm. histidinol dehydrogenase (EC 1.1.1.23), encoded by g.207382.CDS.60.
- proton + L-histidine => Carbon dioxide + Histamine in the cytoplasm. Histidine Decarboxylase (EC 4.1.1.22, 4.1.1.28), encoded by g.207382.CDS.1999.
- L-Histidinol + Nicotinamide adenine dinucleotide <=> proton + L-Histidinal + Nicotinamide adenine dinucleotide - reduced in the cytoplasm. L-histidinol:NAD+ oxidoreductase, encoded by g.207382.CDS.60 or g.207382.CDS.60.
- Water + L-Histidinal + Nicotinamide adenine dinucleotide => 2 proton + L-histidine + Nicotinamide adenine dinucleotide - reduced in the cytoplasm. L-histidinal:NAD+ oxidoreductase, encoded by g.207382.CDS.60 or g.207382.CDS.60.
- Water + Urocanate => 4-Imidazolone-5-propanoate in the cytoplasm. Urocanase (EC 4.2.1.49), encoded by g.207382.CDS.1549 or g.207382.CDS.1991.

Genes: g.207382.CDS.983, g.207382.CDS.331, g.207382.CDS.1999, g.207382.CDS.60, g.207382.CDS.1622, g.207382.CDS.74, g.207382.CDS.820, g.207382.CDS.368, g.207382.CDS.195, g.207382.CDS.54, g.207382.CDS.398, g.207382.CDS.838, g.207382.CDS.1549, g.207382.CDS.1991